XMP biosynthesis via de novo pathway in Blastochloris sulfoviridis

Class: Purine metabolism. Proteins placed by automatic annotation (unreviewed entries).

Sub-pathway: XMP from IMP
Step 1 of 1: IMP dehydrogenase (EC 1.1.1.205). Genes: guaB (F1193_15450, A0A5M6HLI7)
  IMP + NAD(+) + H2O = XMP + NADH + H(+) [RHEA:11708]
